Fatty acid biosynthesis in Pseudomonas aeruginosa

Class: Lipid metabolism. Proteins placed by automatic annotation (unreviewed entries).

Member: enoyl-[acyl-carrier-protein] reductase (NADH) (EC 1.3.1.9); trans-2-enoyl-CoA reductase (NAD(+)) (EC 1.3.1.44). Genes: fabV (Q1AHB5)
  a 2,3-saturated acyl-[ACP] + NAD(+) = a (2E)-enoyl-[ACP] + NADH + H(+) [RHEA:10240]
  a 2,3-saturated acyl-CoA + NAD(+) = a (2E)-enoyl-CoA + NADH + H(+) [RHEA:18177]
Member: beta-ketoacyl-[acyl-carrier-protein] synthase I (EC 2.3.1.41). Genes: fabB (O33878)
  a fatty acyl-[ACP] + malonyl-[ACP] + H(+) = a 3-oxoacyl-[ACP] + holo-[ACP] + CO2 [RHEA:22836]
  (3Z)-decenoyl-[ACP] + malonyl-[ACP] + H(+) = 3-oxo-(5Z)-dodecenoyl-[ACP] + holo-[ACP] + CO2 [RHEA:54940]
Member: beta-ketoacyl-[acyl-carrier-protein] synthase I (EC 2.3.1.41); beta-ketoacyl-[acyl-carrier-protein] synthase II (EC 2.3.1.179). Genes: fabF (CAZ10_04465, O54440)
  a fatty acyl-[ACP] + malonyl-[ACP] + H(+) = a 3-oxoacyl-[ACP] + holo-[ACP] + CO2 [RHEA:22836]
  (9Z)-hexadecenoyl-[ACP] + malonyl-[ACP] + H(+) = 3-oxo-(11Z)-octadecenoyl-[ACP] + holo-[ACP] + CO2 [RHEA:55040]
